MapMan bin: Lipid metabolism > lipid degradation > phospholipase activities > phospholipase A2 activities > phospholipase A2 (pPLA2-II)
Species: Hordeum vulgare
Database: MapMan bin assignment (PLAZA 5.0)
Identifier: 5.7.2.2.3
Parent bin: Lipid metabolism > lipid degradation > phospholipase activities > phospholipase A2 activities

Genes assigned to this bin (16):
Horvu_MOREX_1H01G078600 Horvu_MOREX_1H01G442300 Horvu_MOREX_2H01G193200 Horvu_MOREX_2H01G251700 Horvu_MOREX_3H01G030100 Horvu_MOREX_3H01G030500 Horvu_MOREX_4H01G433200 Horvu_MOREX_4H01G433900 Horvu_MOREX_5H01G399500 Horvu_MOREX_5H01G714700 Horvu_MOREX_5H01G714800 Horvu_MOREX_6H01G011100 Horvu_MOREX_6H01G187300 Horvu_MOREX_7H01G203200 Horvu_MOREX_7H01G675100 Horvu_MOREX_7H01G675400
